5-phospho-alpha-D-ribose 1-diphosphate biosynthesis in Sphingomonas kaistensis

Class: Metabolic intermediate biosynthesis. Proteins placed by automatic annotation (unreviewed entries).

Sub-pathway: 5-phospho-alpha-D-ribose 1-diphosphate from D-ribose 5-phosphate (route I)
Step 1 of 1: ribose-phosphate diphosphokinase (EC 2.7.6.1). Genes: prs (GGQ97_000673, A0A7X6BFX9)
  D-ribose 5-phosphate + ATP = 5-phospho-alpha-D-ribose 1-diphosphate + AMP + H(+) [RHEA:15609]
